Pyruvate fermentation to lactate in Companilactobacillus mindensis DSM 14500

Class: Fermentation. Proteins placed by automatic annotation (unreviewed entries).

Sub-pathway: (S)-lactate from pyruvate
Step 1 of 1: L-lactate dehydrogenase (EC 1.1.1.27). Genes: ldh (FD29_GL000587, A0A0R1QLP7)
  (S)-lactate + NAD(+) = pyruvate + NADH + H(+) [RHEA:23444]
